MapMan bin: RNA processing > pre-mRNA splicing > U2-type-intron-specific major spliceosome > U4/U6 U5 small nuclear ribonucleoprotein particle (snRNP) > protein factor (USP39)
Species: Trochodendron aralioides
Database: MapMan bin assignment (PLAZA 5.0)
Identifier: 16.2.1.5.4
Parent bin: RNA processing > pre-mRNA splicing > U2-type-intron-specific major spliceosome > U4/U6 U5 small nuclear ribonucleoprotein particle (snRNP)

Genes assigned to this bin (1):
- TAR626G0254
